Heme biosynthesis in Cronobacter sakazakii ATCC 29544

Genome GCF_000982825.1 (Gammaproteobacteria); 12 of 14 orthologous groups present.

- GlnS, Glutamyl-tRNA synthetase (COG0008; EC 6.1.1.17): CSK29544_RS00615 (WP_007896728.1, 298 aa), CSK29544_RS10175 (WP_029039427.1, 471 aa), CSK29544_RS19410 (WP_007900504.1, 555 aa)
- HemA, Glutamyl-tRNA reductase (COG0373; EC 1.2.1.70): CSK29544_RS13800 (WP_029039144.1, 418 aa)
- HemL, Glutamate-1-semialdehyde aminotransferase (COG0001; EC 5.4.3.8): CSK29544_RS00565 (WP_004386151.1, 426 aa)
- HemB, Delta-aminolevulinic acid dehydratase (porphobilinogen synthase) (COG0113; EC 4.2.1.24): CSK29544_RS20685 (WP_004386863.1, 325 aa)
- HemC, Porphobilinogen deaminase (COG0181; EC 2.5.1.61): CSK29544_RS03520 (WP_007872586.1, 313 aa)
- HemD, Uroporphyrinogen-III synthase (COG1587; EC 4.2.1.75): CSK29544_RS03525 (WP_007872582.1, 246 aa)
- HemE, Uroporphyrinogen-III decarboxylase (COG0407; EC 4.1.1.37): CSK29544_RS03140 (WP_007896374.1, 354 aa)
- HemF, Coproporphyrinogen III oxidase, oxygen-dependent (COG0408; EC 1.3.3.3): CSK29544_RS10050 (WP_004388566.1, 301 aa)
- HemN, Coproporphyrinogen III oxidase, SAM-dependent (COG0635; EC 1.3.98.3): CSK29544_RS04850 (WP_007887582.1, 457 aa), CSK29544_RS08165 (WP_029039024.1, 378 aa)
- FldA, Protoporphyrinogen IX dehydrogenase (menaquionone) (COG0716; EC 1.3.5.3): CSK29544_RS04710 (WP_004386176.1, 146 aa), CSK29544_RS08405 (WP_004385676.1, 173 aa), CSK29544_RS08750 (WP_007894492.1, 149 aa), CSK29544_RS19385 (WP_004387175.1, 176 aa)
- HemH, Protoheme ferro-lyase (ferrochelatase) (COG0276; EC 4.99.1.1): CSK29544_RS20030 (WP_029039165.1, 320 aa)
- CysG2, Siroheme synthase (precorrin-2 oxidase/ferrochelatase domain) (COG1648; EC 1.3.1.76): CSK29544_RS06225 (WP_007899736.1, 457 aa), CSK29544_RS08840 (WP_029039222.1, 471 aa)
Not found in this genome: HemY (COG1232), HemJ (COG1981)
